CTP biosynthesis via de novo pathway in Pseudothermotoga lettingae TMO

Class: Pyrimidine metabolism. Proteins placed by automatic annotation (unreviewed entries).

Sub-pathway: CTP from UDP
Step 2 of 2: CTP synthase (glutamine hydrolyzing) (EC 6.3.4.2). Genes: Tlet_2031 (A8F8V1)
  UTP + L-glutamine + ATP + H2O = CTP + L-glutamate + ADP + phosphate + 2 H(+) [RHEA:26426]
